Transport, extracellular in Novosphingobium lentum NBRC 107847
Subsystem of EMBL GEMs Novosphingobium lentum NBRC 107847, a genome-scale metabolic model of Novosphingobium lentum NBRC 107847. It holds 34 reactions and 12 genes.
The model file names no subsystems; reactions are grouped by the subsystem or pathway that their identifiers have in BiGG, VMH, KEGG or MetaCyc, so a group may be only a fragment of its pathway.

- 4-Aminobutanoate [extracellular space] + H+ [extracellular space] <=> 4-Aminobutanoate [cytosol] + H+ [cytosol]. 4 aminobutyrate reversible transport in via proton symport, no gene assigned.
- Acetaldehyde [extracellular space] <=> Acetaldehyde [cytosol]. Acetaldehyde reversible transport, spontaneous (no gene).
- D Arabinose [extracellular space] <=> D Arabinose [cytosol]. D arabinose reversible transport, no gene assigned.
- L-Arginine [extracellular space] + H+ [extracellular space] => L-Arginine [cytosol] + H+ [cytosol]. L arganine reversible transport via proton symport, encoded by WP_068075883.1.
- L-Arginine [extracellular space] <=> L-Arginine [cytosol]. ARGtiDF, encoded by WP_068075883.1.
- L-Aspartate [extracellular space] + 2 H+ [extracellular space] => L-Aspartate [cytosol] + 2 H+ [cytosol]. Aspartate transport via proton symport (2 H), encoded by WP_068071189.1.
- Benzoate [extracellular space] <=> Benzoate [cytosol]. Benzoate transport (diffusion), spontaneous (no gene).
- Choline [extracellular space] + H+ [extracellular space] <=> Choline [cytosol] + H+ [cytosol]. Choline transport via proton symport, no gene assigned.
- CO2 [extracellular space] <=> CO2 [cytosol]. CO2 transporter via diffusion, spontaneous (no gene).
- Deoxyadenosine [extracellular space] + H+ [extracellular space] => Deoxyadenosine [cytosol] + H+ [cytosol]. Deoxyadenosine transport in via proton symport, encoded by WP_068071240.1.
- Deoxycytidine [extracellular space] + H+ [extracellular space] => Deoxycytidine [cytosol] + H+ [cytosol]. Deoxycytidine transport in via proton symport, encoded by WP_068071240.1.
- Deoxyuridine [extracellular space] + H+ [extracellular space] => Deoxyuridine [cytosol] + H+ [cytosol]. Deoxyuridine transport in via proton symport, encoded by WP_068071240.1.
- Ethanolamine [extracellular space] <=> Ethanolamine [cytosol]. Ethanolamine transport via diffusion  extracellular, no gene assigned.
- Fumarate [extracellular space] + 2 H+ [extracellular space] => Fumarate [cytosol] + 2 H+ [cytosol]. Fumarate transport via proton symport (2 H), encoded by WP_068071189.1.
- D-Glucose [extracellular space] + H+ [extracellular space] => D-Glucose [cytosol] + H+ [cytosol]. D-glucose transport in via proton symport, encoded by WP_068071836.1.
- Glycolate [extracellular space] + H+ [extracellular space] <=> Glycolate [cytosol] + H+ [cytosol]. Glycolate transport via proton symport, reversible, no gene assigned.
- H2O [extracellular space] <=> H2O [cytosol]. H2O transport via diffusion, spontaneous (no gene).
- Hydrogen sulfide [extracellular space] <=> Hydrogen sulfide [cytosol]. H2St, spontaneous (no gene).
- H+ [extracellular space] + Potassium [extracellular space] => H+ [cytosol] + Potassium [cytosol]. Potassium reversible transport  via proton symport, encoded by WP_068077690.1 or WP_084355859.1.
- H+ [extracellular space] + L-Lactate [extracellular space] <=> H+ [cytosol] + L-Lactate [cytosol]. L lactate reversible transport via proton symport, encoded by WP_068074508.1.
- L-Lysine [extracellular space] <=> L-Lysine [cytosol]. LYStiDF, encoded by WP_068075883.1.
- 2 H+ [extracellular space] + L-Malate [extracellular space] => 2 H+ [cytosol] + L-Malate [cytosol]. Malate transport via proton symport (2 H), encoded by WP_068071189.1.
- Sodium [cytosol] + H+ [extracellular space] => H+ [cytosol] + Sodium [extracellular space]. Sodium proton antiporter  HNA is 11, encoded by WP_081798929.1.
- Ammonium [extracellular space] <=> Ammonium [cytosol]. Ammonia reversible transport, encoded by WP_068077515.1 (can also be spontaneous).
- NMN [extracellular space] => NMN [cytosol]. NMN permease, encoded by WP_068071181.1.
- Nitric oxide [extracellular space] <=> Nitric oxide [cytosol]. NO transport (diffusion), no gene assigned.
- O2 [extracellular space] <=> O2 [cytosol]. O2 transport  diffusion, spontaneous (no gene).
- Ornithine [extracellular space] <=> Ornithine [cytosol]. Ornithine transport via diffusion, encoded by WP_068075883.1.
- H+ [extracellular space] + L-Proline [extracellular space] <=> H+ [cytosol] + L-Proline [cytosol]. L proline reversible transport via proton symport, encoded by WP_068075805.1.
- H+ [extracellular space] + Pyruvate [extracellular space] <=> H+ [cytosol] + Pyruvate [cytosol]. Pyruvate transport in via proton symport, encoded by WP_068074508.1.
- Spermidine [cytosol] + H+ [extracellular space] => H+ [cytosol] + Spermidine [extracellular space]. Spermidine transport out via proton antiport, encoded by WP_068071172.1.
- 2 H+ [extracellular space] + Succinate [extracellular space] => 2 H+ [cytosol] + Succinate [cytosol]. Succinate transport via proton symport (2 H), encoded by WP_068071189.1.
- H+ [extracellular space] + Succinate [extracellular space] <=> H+ [cytosol] + Succinate [cytosol]. Succinate transport via proton symport, encoded by WP_068071189.1.
- H+ [extracellular space] + Uridine [extracellular space] => H+ [cytosol] + Uridine [cytosol]. Uridine transport in via proton symport, encoded by WP_068071240.1.

Genes: WP_068075883.1, WP_068071189.1, WP_068071240.1, WP_068071836.1, WP_068077690.1, WP_084355859.1, WP_068074508.1, WP_081798929.1, WP_068077515.1, WP_068071181.1, WP_068075805.1, WP_068071172.1